Exchange and demand reactions in Xenorhabdus hominickii ANU1
Subsystem of EMBL GEMs Xenorhabdus hominickii ANU1, a genome-scale metabolic model of Xenorhabdus hominickii ANU1. It holds 304 reactions.

Boundary reactions, extracellular space, both ways: (R)-Propane-1,2-diol; (S)-Propane-1,2-diol; D-Glucose; H2O; 1,4-alpha-D-glucan; 2',3'-Cyclic AMP; 2',3'-Cyclic CMP; 2',3'-Cyclic GMP; 2',3'-Cyclic UMP; Meso-2,6-Diaminoheptanedioate; H+; 2 Hydroxymethyl phenol; 2-Phosphoglycolate; D-Glycerate 2-phosphate; 3,4-Dihydroxybenzoate; 3,4-Dihydroxyphenylacetaldehyde; L-Leucine; 3'-AMP; 3'-cmp; 3'-GMP; 3 Hydroxyphenylacetic acid; 3-Hydroxypropanoate; L-alanine-D-glutamate-meso-2,6-diaminoheptanedioate; 3-Phospho-D-glycerate; 3'-UMP; 4-Hydroxybenzoate; 4-Hydroxyphenylacetaldehyde; L-Alanine; 4-Hydroxy-L-threonine; Chloride; L-alanine-D-glutamate-meso-2,6-diaminoheptanedioate-D-alanine; 5-Dehydro-D-gluconate; L-Arabinose; 4-Aminobutanoate; Acetoacetate; Acetaldehyde; N-Acetyl-D-galactosamine 1-phosphate; N-Acetyl-D-galactosamine; N-Acetyl-D-glucosamine 1-phosphate; N-Acetyl-D-glucosamine; Acetate; Choline; N-Acetyl-D-mannosamine; N-Acetylmuramate; 4-Amino-4-deoxy-L-arabinose modified core oligosaccharide lipid A; Cis-Aconitate; Phosphate; O-Acetyl-L-serine; Adenosine; Ammonium; Adenine; Agmatine; 2-Oxoglutarate; L-Malate; D-Alanyl-D-alanine; L-Asparagine; L-Cysteine; D-Alanine; L-Glutamine; Glycine; L-Serine; L-Threonine; L-Arginine; Allantoin; AMP; Cys-Gly; Maltose; Maltotriose; N-Acetyl-D-glucosamine(anhydrous)N-Acetylmuramic acid; D Arabinose; Aerobactin minus Fe3; Aerobactin; Fe3+; Arbutin; L-Lysine; Ornithine; L-Aspartate; L-Phenylalanine; Arsenite; Arsenate; Potassium; L-Proline; Beta-Alanine; Cellobiose; Methanol; Alpha Methyl D glucoside; Beta Methylglucoside; Butanol; Butanesulfonate; Butyrate (n-C4:0); Benzoate; Calcium; N,N'-diacetylchitobiose; Citrate; Magnesium; Mn2+; Co2+; Zinc; Succinate; Formate; Cold adapted KDO(2)-lipid (A); CMP; CO2; Core oligosaccharide lipid A; Core oligosaccharide lipid A diphosphate; L-Carnitine; Cu2+; Cu+; Hydrogen cyanide; O2; D-Cysteine; L-Glutamate; Cytidine; Deoxyadenosine; Deoxyinosine; DAMP; Decanoate (n-C10:0); DCMP; Deoxycytidine; Dodecanoate (n-C12:0); 2-Dehydro-3-deoxy-D-gluconate; DGMP; Deoxyguanosine; Dihydroxyacetone; DIMP; D-Lactate; Dimethyl sulfide; Dimethyl sulfoxide; Dopamine; Deoxyribose; D-Serine; DTMP; DUMP; Deoxyuridine; (enterobacterial common antigen)x4 core oligosaccharide lipid A; D-Galacturonate; Hexadecanoate (n-C16:0); Hexadecenoate (n-C16:1); Octadecanoate (n-C18:0); Octadecenoate (n-C18:1); Tetradecanoate (n-C14:0); Ethanolamine; Ethanesulfonate; Ethanol; H2; D-Fructose 6-phosphate; Formaldehyde; Fe2+; Enterochelin; Fe-enterobactin.

Boundary reactions, extracellular space, both ways: Formamide; D-Fructose; D-Fructuronate; Fumarate; D-Glucose 1-phosphate; Sn-Glycero-3-phosphocholine; Sn-Glycero-3-phosphoethanolamine; Glycerophosphoglycerol; Sn-Glycero-3-phospho-1-inositol; Glycerophosphoserine; D-Glucose 6-phosphate; Alpha-D-Galactose 1-phosphate; D-Galactose; Beta D-Galactose; L-Galactonate; D-Galactarate; Galactitol; D-Glucosamine 6-phosphate; D-Glucosamine; GDP; Reduced glutathione; D-Gluconate; D-Glucarate; D-Glucuronate 1-phosphate; D-Glucuronate; Glycerol 3-phosphate; D-Glyceraldehyde; Glycine betaine; Glycerol 2-phosphate; (R)-Glycerate; Glycolate; Glycogen; Glycerol; GMP; Guanosine; Hydrogen peroxide; GTP; Guanine; Hydrogen sulfide; 3-hydroxycinnamic acid; L-Histidine; L-Homoserine; 4-Hydroxyphenylacetate; 3-(3-hydroxy-phenyl)propionate; Hydroquinone; Hypoxanthine; Hexanoate (n-C6:0); Taurine; Isobutyrate; Isocitrate; L-Idonate; L-Isoleucine; IMP; Indole; Myo-Inositol; Isethionic acid; KDO(2)-lipid IV(A); Lactose; L-alanine-D-glutamate; L-alanine-L-glutamate; KDO(2)-lipid (A); Hepta-acylated core oligosaccharide lipid A (E. coli); Hepta-acylated KDO(2)-lipid (A); Lipoate; L-Lactate; D-Malate; Maltohexaose; Maltopentaose; Maltotetraose; D-Mannose 6-phosphate; D-Mannose; 2(alpha-D-Mannosyl)-D-glycerate; Melibiose; L-Methionine; L-Methionine Sulfoxide; Molybdate; Methanesulfonate; Nitrous oxide; Nicotinate; NMN; Nitrite; UMP; N Ribosylnicotinamide C11H15N2O5; Nitrate; Nitric oxide; Uridine; Oxaloacetate; Octanoate (n-C8:0); Orotate; Phenylacetaldehyde; Phenylacetic acid; (R)-Pantothenate; Propanal; Propionate (n-C3:0); Phenylpropanoate; L-Prolinylglycine; O-Phospho-L-serine; Putrescine; Pyridoxine; Pyruvate; Quinate; UDPglucose; Sulfate; L-Tryptophan; L-Tyrosine; L-Valine; Alpha-D-Ribose 5-phosphate; Raffinose; Spermidine; Thiocyanate; UDPgalactose; Urea; D-Ribose; Salmochelin-S4-Fe-III; Salmochelin-S4; Salicin; D-Sorbitol; Shikimate; Sulfite; Sulfur; Sucrose; Sulfoacetate; D-tartrate; L-tartrate; Tetrathionate; Thiamin; Thymidine; Thymine; L-Threonine O-3-phosphate; Trimethylamine; Trimethylamine N-oxide; Toluene; Trehalose; Thiosulfate; Tetradecenoate (n-C14:1); Tyramine; Phosphotyrosine; UDP-N-acetyl-D-glucosamine; UDP-N-acetyl-D-galactosamine; UDP-D-glucuronate; Uracil; Xanthine; Xanthosine 5'-phosphate; Xanthosine; D-Xylose.

Boundary reactions, cytosol, leaves the system: 2-Octaprenyl-6-hydroxyphenol; P-Cresol; 4-Hydroxy-benzyl alcohol; 5'-deoxyribose; Bis-molybdopterin guanine dinucleotide; Heme O; 4-hydroxy-5-methyl-3(2H)-furanone; Lipoate (protein bound); Siroheme.